Pantothenate and CoA biosynthesis in Acidiphilium cryptum (strain JF-5)
Subsystem of Path2Models BMID000000141965, a genome-scale metabolic model of Acidiphilium cryptum (strain JF-5). It holds 19 reactions and 35 genes.
The model assigns no subsystems; reactions are grouped by the KEGG pathway of their KEGG reaction, so a group may be only a fragment of its pathway. Arrows are two-way because the pipeline did not curate directions.

reaction | equation | compartment | EC | gene rule | PMID
MNXR392_i: pyruvate:pyruvate acetaldehydetransferase (decarboxylating) | H(+) + 2 pyruvate <-> CO(2) + 2-acetyllactate | intracellular | 2.2.1.6, 4.1.3.18 | Acry_2832 or Acry_2833 or Acry_2860 or MetaCyc_GHET_2884_MONOMER or MetaCyc_GHET_2885_MONOMER | -
MNXR3145_i: 2,3-Dihydroxy-3-methylbutanoate:NADP+ oxidoreductase (isomerizing) | H(+) + 2-acetyllactate + NADPH <-> NADP(+) + 2,3-dihydroxy-3-methylbutanoate | intracellular | 1.1.1.86 | Acry_2559 or MetaCyc_GHET_2607_MONOMER | -
MNXR1535_i: 2,3-Dihydroxy-3-methylbutanoate hydro-lyase | 2,3-dihydroxy-3-methylbutanoate <-> H2O + 3-methyl-2-oxobutanoate | intracellular | 4.2.1.9 | Acry_0087 or Acry_1046 or Acry_2210 or Acry_2470 or MetaCyc_GHET_90_MONOMER or MetaCyc_GHET_1063_MONOMER or MetaCyc_GHET_2248_MONOMER or MetaCyc_GHET_2517_MONOMER | -
MNXR32586_i: L-Valine:2-oxoglutarate aminotransferase | 3-methyl-2-oxobutanoate + L-glutamate <-> L-valine zwitterion + 2-oxoglutarate | intracellular | 2.6.1.42, 2.6.1.6 | Acry_0850 or MetaCyc_GHET_862_MONOMER | -
MNXR3626_i: 5,10-Methylenetetrahydrofolate:3-methyl-2-oxobutanoate hydroxymethyltransferase | (6R)-5,10-methylenetetrahydrofolate + H2O + 3-methyl-2-oxobutanoate <-> (6S)-5,6,7,8-tetrahydrofolate + 2-dehydropantoate | intracellular | 2.1.2.11 | Acry_0665 or MetaCyc_GHET_673_MONOMER | -
MNXR1788_i: (R)-Pantoate:NADP+ 2-oxidoreductase | H(+) + NADPH + 2-dehydropantoate <-> NADP(+) + (R)-pantoate | intracellular | 1.1.1.169 | Acry_0191 or Acry_2462 or MetaCyc_GHET_194_MONOMER or MetaCyc_GHET_2509_MONOMER | -
MNXR4088_i: (R)-Pantoate:beta-alanine ligase (AMP-forming) | H(+) + diphosphate(3-) + AMP + (R)-pantothenate <-> beta-alanine zwitterion + ATP + (R)-pantoate | intracellular | 6.3.2.1 | Acry_0555 or MetaCyc_GHET_562_MONOMER | -
MNXR6078_i: Pantothenate amidohydrolase | H2O + (R)-pantothenate <-> beta-alanine zwitterion + (R)-pantoate | intracellular | 3.5.1.22 | Acry_0555 | -
MNXR4382_i: N-[(R)-4'-Phosphopantothenoyl]-L-cysteine carboxy-lyase | H(+) + N-[(R)-4-phosphonatopantothenoyl]-L-cysteinate <-> CO(2) + D-pantetheine 4'-phosphate | intracellular | 4.1.1.36 | Acry_1725 or MetaCyc_GHET_1752_MONOMER | -
MNXR5843_i: ATP:pantothenate 4'-phosphotransferase | H(+) + D-pantetheine 4'-phosphate + ADP <-> pantetheine + ATP | intracellular | 2.7.1.33, 2.7.1.34 | Acry_0936 | -
MNXR4514_i: ATP:pantetheine-4'-phosphate adenylyltransferase | H(+) + ATP + D-pantetheine 4'-phosphate <-> diphosphate(3-) + 3'-dephospho-CoA(2-) | intracellular | 2.7.7.3 | Acry_1178 or MetaCyc_GHET_1195_MONOMER | -
MNXR1772_i: ATP:dephospho-CoA 3'-phosphotransferase | H(+) + CoA + ADP <-> ATP + 3'-dephospho-CoA(2-) | intracellular | 2.7.1.24 | Acry_2760 or MetaCyc_GHET_2810_MONOMER | -
MNXR1773_i: Dephospho-CoA nucleotidohydrolase | H2O + 3'-dephospho-CoA(2-) <-> 2 H(+) + AMP + D-pantetheine 4'-phosphate | intracellular | 3.6.1.9 | Acry_1178 | -
MNXR35616_i: [Acyl-carrier-protein] 4'-pantetheine-phosphohydrolase | H2O + holo-[acyl-carrier protein] <-> apo-[acyl-carrier protein] + D-pantetheine 4'-phosphate | intracellular | 3.1.4.14 | - | -
MNXR35618_i: CoA:apo-[acyl-carrier-protein] pantetheinephosphotransferase | CoA + apo-[acyl-carrier protein] <-> adenosine 3',5'-bisphosphate + holo-[acyl-carrier protein] | intracellular | 2.7.8.-, 2.7.8.7 | Acry_0532 or MetaCyc_GHET_539_MONOMER | -
MNXR4401_i: (R)-4'-Phosphopantothenate:L-cysteine ligase | H(+) + diphosphate(3-) + AMP + N-[(R)-4-phosphonatopantothenoyl]-L-cysteinate <-> ATP + (R)-4'-phosphopantothenate + L-cysteine zwitterion | intracellular | 6.3.2.5 | Acry_1725 | -
MNXR4400_i: (R)-4'-Phosphopantothenate:L-cysteine ligase | (R)-4'-phosphopantothenate + L-cysteine zwitterion + CTP(3-) <-> H(+) + diphosphate(3-) + CMP + N-[(R)-4-phosphonatopantothenoyl]-L-cysteinate | intracellular | 6.3.2.5 | Acry_1725 or MetaCyc_GHET_1752_MONOMER | -
MNXR15661_i: ATP:pantothenate 4'-phosphotransferase | H(+) + N-[(R)-4-phosphonatopantothenoyl]-L-cysteinate + ADP <-> ATP + N-[(R)-pantothenoyl]-L-cysteinate | intracellular | 2.7.1.33 | Acry_0936 | -
MNXR4362_i: ATP:pantothenate 4'-phosphotransferase | H(+) + (R)-4'-phosphopantothenate + ADP <-> ATP + (R)-pantothenate | intracellular | 2.7.1.33 | Acry_0936 or MetaCyc_GHET_951_MONOMER | -

Genes: Acry_0850, MetaCyc_GHET_862_MONOMER, Acry_0087, Acry_1046, Acry_2210, Acry_2470, MetaCyc_GHET_90_MONOMER, MetaCyc_GHET_1063_MONOMER, MetaCyc_GHET_2248_MONOMER, MetaCyc_GHET_2517_MONOMER, Acry_2832, Acry_2833, Acry_2860, MetaCyc_GHET_2884_MONOMER, MetaCyc_GHET_2885_MONOMER, Acry_0555, MetaCyc_GHET_562_MONOMER, Acry_2760, MetaCyc_GHET_2810_MONOMER, Acry_0532, MetaCyc_GHET_539_MONOMER, Acry_0936, Acry_1725, MetaCyc_GHET_1752_MONOMER, MetaCyc_GHET_951_MONOMER, Acry_0191, Acry_2462, MetaCyc_GHET_194_MONOMER, MetaCyc_GHET_2509_MONOMER, Acry_0665, MetaCyc_GHET_673_MONOMER, Acry_2559, MetaCyc_GHET_2607_MONOMER, Acry_1178, MetaCyc_GHET_1195_MONOMER